Organism: Isosphaera pallida ATCC 43644. Proteins placed by automatic annotation (unreviewed entries).

Member: 3-deoxy-8-phosphooctulonate synthase (EC 2.5.1.55). Genes: kdsA (Isop_2040, E8R3N5)
  D-arabinose 5-phosphate + phosphoenolpyruvate + H2O = 3-deoxy-alpha-D-manno-2-octulosonate-8-phosphate + phosphate [RHEA:14053]
Member: 3-deoxy-manno-octulosonate cytidylyltransferase (EC 2.7.7.38). Genes: kdsB (Isop_0530, E8QZJ6)
  3-deoxy-alpha-D-manno-oct-2-ulosonate + CTP = CMP-3-deoxy-beta-D-manno-octulosonate + diphosphate [RHEA:23448]

Pathway: lipopolysaccharide biosynthesis (bacterial outer membrane biogenesis) in Isosphaera pallida ATCC 43644.
